L-arginine biosynthesis in Pseudopedobacter saltans DSM 12145

Class: Amino-acid biosynthesis. Proteins placed by automatic annotation (unreviewed entries).

Sub-pathway: N(2)-acetyl-L-ornithine from L-glutamate
Step 2 of 4: acetylglutamate kinase (EC 2.7.2.8). Genes: argB (Pedsa_3192, F0SBA1)
  N-acetyl-L-glutamate + ATP = N-acetyl-L-glutamyl 5-phosphate + ADP [RHEA:14629]
Step 3 of 4: N-acetyl-gamma-glutamyl-phosphate reductase (EC 1.2.1.38). Genes: argC (Pedsa_3188, F0SB97)
  N-acetyl-L-glutamate 5-semialdehyde + phosphate + NADP(+) = N-acetyl-L-glutamyl 5-phosphate + NADPH + H(+) [RHEA:21588]

Sub-pathway: carbamoyl phosphate from bicarbonate
Step 1 of 1: carbamoyl-phosphate synthase (glutamine-hydrolyzing) (EC 6.3.5.5). Genes: carA (Pedsa_3596, F0S4V1)
  hydrogencarbonate + L-glutamine + 2 ATP + H2O = carbamoyl phosphate + L-glutamate + 2 ADP + phosphate + 2 H(+) [RHEA:18633]
  L-glutamine + H2O = L-glutamate + NH4(+) [RHEA:15889]

Sub-pathway: L-arginine from L-ornithine and carbamoyl phosphate
Step 3 of 3: argininosuccinate lyase (EC 4.3.2.1). Genes: argH (Pedsa_3197, F0SBA6)
  2-(N(omega)-L-arginino)succinate = fumarate + L-arginine [RHEA:24020]

Not placed at a step:
Member: N-succinylornithine carbamoyltransferase (EC 2.1.3.11). Genes: argF' (Pedsa_3191, F0SBA0)
  N(2)-succinyl-L-ornithine + carbamoyl phosphate = N(2)-succinyl-L-citrulline + phosphate + H(+) [RHEA:25884]
Other members. Genes: Pedsa_3187 (F0SB96)
